MapMan bin: Coenzyme metabolism > chlorophyll metabolism > chlorophyll biosynthesis > Mg-protoporphyrin IX monomethylester cyclase complex > catalytic component CRD1
Species: Oryza alta
Database: MapMan bin assignment (PLAZA 5.0)
Identifier: 7.13.1.3.1
Parent bin: Coenzyme metabolism > chlorophyll metabolism > chlorophyll biosynthesis > Mg-protoporphyrin IX monomethylester cyclase complex

Genes assigned to this bin (2):
- GWHGAZTO040095
- GWHGAZTO054477
